DTDP-L-rhamnose biosynthesis in Aestuariispira insulae

Class: Carbohydrate biosynthesis. Proteins placed by automatic annotation (unreviewed entries).

Member: dTDP-4-dehydrorhamnose 3,5-epimerase (EC 5.1.3.13). Genes: DFP90_10489 (A0A3D9HMT2)
  dTDP-4-dehydro-6-deoxy-alpha-D-glucose = dTDP-4-dehydro-beta-L-rhamnose [RHEA:16969]
